Glycosphingolipid biosynthesis - ganglio series - Micromys minutus (European harvest mouse)
KEGG pathway mmiu00604
Organism: Micromys minutus (European harvest mouse)
Projected from a reference pathway through KEGG orthologs, so not all of it need apply to this organism.
Only part of this genome's gene assignments is listed here.
Class: Metabolism > Glycan biosynthesis and metabolism

Reactions:
Lactosylceramide => GA2. UDP-N-acetyl-D-galactosamine + Lactosylceramide <=> UDP + GA2 (R05938, EC 2.4.1.92). Catalysed by (N-Acetylneuraminyl)-galactosylglucosylceramide N-acetylgalactosaminyltransferase: B4GALNT1 (308435350).
GA2 => Asialo-GM1. UDP-D-galactose + GA2 <=> UDP + Asialo-GM1 (R05956, EC 2.4.1.62). Catalysed by ganglioside galactosyltransferase: B3GALT4 (308436981).
GM1b => GD1a. CMP-N-acetylneuraminate + GM1b <=> CMP + GD1a (R05959, EC 2.4.3.7). Catalysed by N-acetylgalactosaminide alpha-2,6-sialyltransferase (sialyltransferase 7D): ST6GALNAC4 (308428940).
GM3 => GM2. UDP-N-acetyl-D-galactosamine + GM3 <=> UDP + GM2 (R05939, EC 2.4.1.92). Catalysed by (N-Acetylneuraminyl)-galactosylglucosylceramide N-acetylgalactosaminyltransferase: B4GALNT1.
GM2 => GM1. UDP-D-galactose + GM2 <=> UDP + GM1 (R05941, EC 2.4.1.62). Catalysed by ganglioside galactosyltransferase: B3GALT4.
GD3 => GD2. UDP-N-acetyl-D-galactosamine + GD3 <=> UDP + GD2 (R05946, EC 2.4.1.92). Catalysed by (N-Acetylneuraminyl)-galactosylglucosylceramide N-acetylgalactosaminyltransferase: B4GALNT1.
GD2 => GD1b. UDP-D-galactose + GD2 <=> UDP + GD1b (R05948, EC 2.4.1.62). Catalysed by ganglioside galactosyltransferase: B3GALT4.
GT3 => GT2. UDP-N-acetyl-D-galactosamine + GT3 <=> UDP + GT2 (R05952, EC 2.4.1.92). Catalysed by (N-Acetylneuraminyl)-galactosylglucosylceramide N-acetylgalactosaminyltransferase: B4GALNT1.
GT2 => GT1c. UDP-D-galactose + GT2 <=> UDP + GT1c (R05953, EC 2.4.1.62). Catalysed by ganglioside galactosyltransferase: B3GALT4.
